Organism: Gordonia alkanivorans CGMCC 6845. Proteins placed by automatic annotation (unreviewed entries).

Sub-pathway: IMP from hypoxanthine
Step 1 of 1: hypoxanthine phosphoribosyltransferase (EC 2.4.2.8). Genes: V525_09570 (W9DK66)
  GMP + diphosphate = guanine + 5-phospho-alpha-D-ribose 1-diphosphate [RHEA:25424]
  IMP + diphosphate = hypoxanthine + 5-phospho-alpha-D-ribose 1-diphosphate [RHEA:17973]

Pathway: IMP biosynthesis via salvage pathway (purine metabolism) in Gordonia alkanivorans CGMCC 6845.
